Glutathione biosynthesis in Rubrivirga marina

Class: Sulfur metabolism. Proteins placed by automatic annotation (unreviewed entries).

Sub-pathway: glutathione from L-cysteine and L-glutamate
Step 2 of 2: glutathione synthase (EC 6.3.2.3). Genes: gshB (BSZ37_15925, A0A271J460)
  gamma-L-glutamyl-L-cysteine + glycine + ATP = glutathione + ADP + phosphate + H(+) [RHEA:13557]
